A KEGG organism pathway
Organism: Oppia nitens (Eukaryotes > Animals > other Arthropods > Chelicerates)
Genes are placed on KEGG's reference pathway by orthology. The organism may not use every step.
Only part of this genome's gene assignments is listed here.

## Genes
* 128961778: 20S proteasome subunit alpha 6 [K02725; EC 3.4.25.1]
* Prosalpha2 (128960670): 20S proteasome subunit alpha 2 [K02726; EC 3.4.25.1]
* Prosalpha7 (128966242): 20S proteasome subunit alpha 7 [K02727; EC 3.4.25.1]
* Prosalpha3 (128960023): 20S proteasome subunit alpha 3 [K02728; EC 3.4.25.1]
* Prosalpha5 (128961928): 20S proteasome subunit alpha 5 [K02729; EC 3.4.25.1]
* 128962639: 20S proteasome subunit alpha 4 [K02731; EC 3.4.25.1]
* Prosbeta4 (128957882): 20S proteasome subunit beta 4 [K02734; EC 3.4.25.1]
* Prosbeta3 (128963432): 20S proteasome subunit beta 3 [K02735; EC 3.4.25.1]
* Rpn11 (128954877): 26S proteasome regulatory subunit N11 [K03030]
* 128951858: 26S proteasome regulatory subunit N12 [K03031]
* Rpn3 (128960483): 26S proteasome regulatory subunit N3 [K03033]
* Rpn6 (128966131): 26S proteasome regulatory subunit N6 [K03036]
* Rpn7 (128962979): 26S proteasome regulatory subunit N7 [K03037]
* Rpt4 (128961306): 26S proteasome regulatory subunit T4 [K03064]
* Rpt5 (128958972): 26S proteasome regulatory subunit T5 [K03065]
* Sem1 (128960683): 26 proteasome complex subunit DSS1 [K10881]

Name of this pathway: Proteasome - Oppia nitens
KEGG pathway ont03050
Class: Genetic Information Processing > Folding, sorting and degradation
